Organism: Staphylococcus argenteus. Proteins placed by automatic annotation (unreviewed entries).

Sub-pathway: 2-hydroxy-3-oxobutyl phosphate from D-ribulose 5-phosphate
Step 1 of 1: 3,4-dihydroxy-2-butanone-4-phosphate synthase (EC 4.1.99.12); GTP cyclohydrolase II (EC 3.5.4.25). Genes: ribAB (BN1326_90005, A0A7U7JV99)
  D-ribulose 5-phosphate = (2S)-2-hydroxy-3-oxobutyl phosphate + formate + H(+) [RHEA:18457]
  GTP + 4 H2O = 2,5-diamino-6-hydroxy-4-(5-phosphoribosylamino)-pyrimidine + formate + 2 phosphate + 3 H(+) [RHEA:23704]

Sub-pathway: 5-amino-6-(D-ribitylamino)uracil from GTP
Step 2 of 4: diaminohydroxyphosphoribosylaminopyrimidine deaminase (EC 3.5.4.26); 5-amino-6-(5-phosphoribosylamino)uracil reductase (EC 1.1.1.193). Genes: BN1326_90007 (A0A7U7JVC3)
  2,5-diamino-6-hydroxy-4-(5-phosphoribosylamino)-pyrimidine + H2O + H(+) = 5-amino-6-(5-phospho-D-ribosylamino)uracil + NH4(+) [RHEA:21868]
  5-amino-6-(5-phospho-D-ribitylamino)uracil + NADP(+) = 5-amino-6-(5-phospho-D-ribosylamino)uracil + NADPH + H(+) [RHEA:17845]

Sub-pathway: riboflavin from 2-hydroxy-3-oxobutyl phosphate and 5-amino-6-(D-ribitylamino)uracil
Step 1 of 2: 6,7-dimethyl-8-ribityllumazine synthase (EC 2.5.1.78). Genes: ribH (BN1326_90004, A0A7U7JV94)
  (2S)-2-hydroxy-3-oxobutyl phosphate + 5-amino-6-(D-ribitylamino)uracil = 6,7-dimethyl-8-(1-D-ribityl)lumazine + phosphate + 2 H2O + H(+) [RHEA:26152]

Pathway: riboflavin biosynthesis (cofactor biosynthesis) in Staphylococcus argenteus.
